Strigolactone signaling

Organism: Quercus lobata
Source: Plant Reactome R-QLO-5654828; GO: response to strigolactone (GO:1902347)

Inferred computationally, by protein orthology, from the curated rice pathway; names of forms and residue numbers follow that pathway's proteins.

Parent pathway: Hormone signaling, transport, and metabolism; Shoot gravitropism: development, growth, and architecture of shoot in response to gravity
Contains the pathways:
- Strigolactone biosynthesis

Steps (the source gives no order; links and order are inferred where one step's product is used by another):

Step 1. DWARF3 (D3) [nucleoplasm]->D53/D3 complex [nucleoplasm]
Equation: Homologues of DWARF3 (D3) + LOC115989665 => D53/D3 complex
Location: nucleoplasm
Where:
  Homologues of DWARF3 (D3) = any of LOC115993023, MAX2
  D53/D3 complex = complex of Homologues of DWARF3 (D3), LOC115989665
Follows, from another pathway: Expression of DWARF3 (in Strigolactone-mediated axillary bud dormancy and suppression of tillering)
Next: step 2, step 4

Step 2. Formation of D53 repressor complex
Equation: D53/D3 complex + TPL/TPR => D3/D53/TPR:TPL complex
Location: nucleoplasm
Where:
  TPL/TPR = any of Homologues of TPL/TPR1 (Os01g0254100), LOC115960884, Homologues of TPR3 (LOC_Os03g14980)
  Homologues of TPL/TPR1 (Os01g0254100) = any of LOC115979862, QL06p010906, QL93p1946_0007
  Homologues of TPR3 (LOC_Os03g14980) = any of LOC115974911, QL08p062201, LOC115988791
  D3/D53/TPR:TPL complex = complex of TPL/TPR, D53/D3 complex

Step 3. Strigolactone (SL) binds to its receptor D14
Equation: LOC115969895 + strigolactone => Strigolactone D14 complex
Location: nucleoplasm
Where:
  Strigolactone D14 complex = complex of strigolactone, LOC115969895
Next: step 4

Step 4. Ubiquitination of D53 in response to SL availability.
Equation: Ubiquitination complex + Homologues of E2 + D53/D3 complex + Strigolactone D14 complex => D53/Ubiquitination complex
Location: nucleoplasm
Where:
  Homologues of E2 = any of LOC115984969
  D53/Ubiquitination complex = complex of Homologues of DWARF3 (D3), LOC115989665, Ubiquitination complex, Homologues of E2
Next: step 5

Step 5. proteosome mediated degradation of D53
Equation: D53/Ubiquitination complex => proteosome mediated degraded D53
Location: nucleoplasm

Step 6. Transcription of IPA1
Outputs: LOC115953415
Location: nucleoplasm
Inhibitors (-): LOC115989665

Genes (sub-pathways included) (17): CCD7, CCD8, CYP711A1, D27, LOC115953415, LOC115960884, LOC115969895, LOC115974911, LOC115979862, LOC115984969, LOC115988791, LOC115989665, LOC115993023, MAX2, QL06p010906, QL08p062201, QL93p1946_0007